A KEGG organism pathway
Organism: Tritonibacter scottomollicae (Prokaryotes > Bacteria > Alphaproteobacteria > Tritonibacter)
Projected from a reference pathway through KEGG orthologs, so not all of it need apply to this organism.

Reactions
Anthranilate => Anthraniloyl-CoA. ATP + Anthranilate + CoA <=> AMP + Diphosphate + Anthraniloyl-CoA (R00982, EC 6.2.1.32). Catalysed by 2-aminobenzoate-CoA ligase: R1T40_10805.
Anthraniloyl-CoA => 2-Amino-5-oxocyclohex-1-enecarbonyl-CoA. Anthraniloyl-CoA + Oxygen + 2 NADH + 2 H+ <=> 2-Amino-5-oxocyclohex-1-enecarbonyl-CoA + H2O + 2 NAD+ (R03998, EC 1.14.13.40). Catalysed by anthraniloyl-CoA monooxygenase: R1T40_10830.
Anthraniloyl-CoA => 2-Amino-5-oxocyclohex-1-enecarbonyl-CoA. Anthraniloyl-CoA + Oxygen + 2 NADPH + 2 H+ <=> 2-Amino-5-oxocyclohex-1-enecarbonyl-CoA + H2O + 2 NADP+ (R03999, EC 1.14.13.40). Catalysed by anthraniloyl-CoA monooxygenase: R1T40_10830.
(S)-4-Hydroxymandelate => 4-Hydroxyphenylglyoxylate. (S)-4-Hydroxymandelate + Acceptor <=> 4-Hydroxyphenylglyoxylate + Reduced acceptor (R04160, EC 1.1.99.31). Catalysed by (S)-mandelate dehydrogenase: R1T40_02130.
(S)-Mandelate => alpha-Oxo-benzeneacetic acid. (S)-Mandelate + FMN <=> alpha-Oxo-benzeneacetic acid + Reduced FMN (R07664, EC 1.1.99.31). Catalysed by (S)-mandelate dehydrogenase: R1T40_02130.
Benzonitrile => Benzamide. Benzonitrile + H2O <=> Benzamide (R05596, EC 4.2.1.84). Catalysed by nitrile hydratase subunit alpha: nthA (R1T40_08930); nitrile hydratase subunit beta: nthB (R1T40_08925).
Benzamide => Benzoate. Benzamide + H2O <=> Benzoate + Ammonia (R05590, EC 3.5.1.4). Catalysed by amidase: R1T40_03870, R1T40_07535.

The pathway described above: Aminobenzoate degradation - Tritonibacter scottomollicae
KEGG pathway tsco00627
Class: Metabolism > Xenobiotics biodegradation and metabolism
